L-homocysteine biosynthesis in Pseudotamlana haliotis

Class: Amino-acid biosynthesis. Proteins placed by automatic annotation (unreviewed entries).

Sub-pathway: L-homocysteine from S-adenosyl-L-homocysteine
Step 1 of 1: adenosylhomocysteinase (EC 3.13.2.1). Genes: ahcY (F6U93_06385, A0A6N6MEZ8)
  S-adenosyl-L-homocysteine + H2O = L-homocysteine + adenosine [RHEA:21708]
